# Arginine biosynthesis - Microbacterium maritypicum
KEGG pathway mliq00220
Organism: Microbacterium maritypicum (Prokaryotes > Bacteria > Actinomycetota > Microbacterium)
The steps and any description are KEGG's general ones. This genome's genes are matched to them by orthology.
Class: Metabolism > Amino acid metabolism

Ornithine-ammonia cycle (module M00978, complete in this genome)
1) Ammonia => L-Glutamine. ATP + L-Glutamate + Ammonia <=> ADP + Orthophosphate + L-Glutamine (R00253, EC 6.3.1.2). Catalysed by glutamine synthetase: glnA (NMQ05_08310), glnA (NMQ05_08330), NMQ05_13330, NMQ05_14990.
2) L-Glutamine => Carbamoyl phosphate. 2 ATP + L-Glutamine + HCO3- + H2O <=> 2 ADP + Orthophosphate + L-Glutamate + Carbamoyl phosphate (R00575, EC 6.3.5.5). Catalysed by carbamoyl-phosphate synthase large subunit: NMQ05_05265, carB (NMQ05_08840); carbamoyl-phosphate synthase small subunit: carA (NMQ05_08835).
3) Carbamoyl phosphate => L-Citrulline. Carbamoyl phosphate + L-Ornithine <=> Orthophosphate + L-Citrulline (R01398, EC 2.1.3.3). Catalysed by ornithine carbamoyltransferase: argF (NMQ05_06695).
4) L-Citrulline => N-(L-Arginino)succinate. ATP + L-Citrulline + L-Aspartate <=> AMP + Diphosphate + N-(L-Arginino)succinate (R01954, EC 6.3.4.5). Catalysed by argininosuccinate synthase: argG (NMQ05_00350).
5) N-(L-Arginino)succinate => L-Arginine. N-(L-Arginino)succinate <=> Fumarate + L-Arginine (R01086, EC 4.3.2.1). Catalysed by argininosuccinate lyase: argH (NMQ05_06700).
6) L-Arginine => CO2 + Ammonia. L-Arginine + 2 H2O <=> L-Ornithine + CO2 + 2 Ammonia (R13308, EC 3.5.3.27). Catalysed by arginine dihydrolase: NMQ05_15885.

Ornithine biosynthesis, glutamate => ornithine (module M00028, complete in this genome)
1) L-Glutamate => N-Acetyl-L-glutamate. Acetyl-CoA + L-Glutamate <=> CoA + N-Acetyl-L-glutamate (R00259, EC 2.3.1.1). Catalysed by amino-acid N-acetyltransferase: NMQ05_15685; glutamate N-acetyltransferase / amino-acid N-acetyltransferase: argJ (NMQ05_06680).
2) N-Acetyl-L-glutamate => N-Acetyl-L-glutamate 5-phosphate. ATP + N-Acetyl-L-glutamate <=> ADP + N-Acetyl-L-glutamate 5-phosphate (R02649, EC 2.7.2.8). Catalysed by acetylglutamate kinase: argB (NMQ05_06685).
3) N-Acetyl-L-glutamate 5-phosphate => N-Acetyl-L-glutamate 5-semialdehyde. N-Acetyl-L-glutamate 5-semialdehyde + Orthophosphate + NADP+ <=> N-Acetyl-L-glutamate 5-phosphate + NADPH + H+ (R03443, EC 1.2.1.38). Catalysed by N-acetyl-gamma-glutamyl-phosphate reductase: argC (NMQ05_06675).
4) N-Acetyl-L-glutamate 5-semialdehyde => N-Acetylornithine. N-Acetylornithine + 2-Oxoglutarate <=> N-Acetyl-L-glutamate 5-semialdehyde + L-Glutamate (R02283, EC 2.6.1.11). Catalysed by acetylornithine/N-succinyldiaminopimelate aminotransferase: NMQ05_06690.
5) N-Acetylornithine <=> L-Ornithine. N-Acetylornithine + L-Glutamate <=> L-Ornithine + N-Acetyl-L-glutamate (R02282, EC 2.3.1.35). Catalysed by glutamate N-acetyltransferase / amino-acid N-acetyltransferase: argJ.

Further reactions
* L-Arginine => L-Ornithine + Urea. L-Arginine + H2O <=> L-Ornithine + Urea (R00551, EC 3.5.3.1). Catalysed by arginase: NMQ05_09075, NMQ05_11050.
* L-Glutamate <=> Ammonia. L-Glutamate + NADP+ + H2O <=> 2-Oxoglutarate + Ammonia + NADPH + H+ (R00248, EC 1.4.1.4). Catalysed by glutamate dehydrogenase (NADP+): gdhA (NMQ05_12310).
* L-Glutamine => Ammonia. L-Glutamine + H2O <=> L-Glutamate + Ammonia (R00256, EC 3.5.1.2, 6.3.5.5). Catalysed by glutaminase: glsA (NMQ05_11820); carbamoyl-phosphate synthase large subunit: NMQ05_05265, carB; carbamoyl-phosphate synthase small subunit: carA; phosphoribosylformylglycinamidine synthase subunit PurQ / glutaminase: purQ (NMQ05_01870).
* 2-Oxoglutarate => L-Glutamate. L-Alanine + 2-Oxoglutarate <=> Pyruvate + L-Glutamate (R00258, EC 2.6.1.2). Catalysed by alanine-synthesizing transaminase: NMQ05_11260.
* 2-Oxoglutarate => L-Glutamate. L-Aspartate + 2-Oxoglutarate <=> Oxaloacetate + L-Glutamate (R00355, EC 2.6.1.1). Catalysed by aspartate aminotransferase: NMQ05_14395.

Compounds on the reference map, across all species
CO2; Ammonia; L-Glutamate; 2-Oxoglutarate; L-Aspartate; L-Arginine; L-Glutamine; L-Ornithine; Urea; Fumarate; Carbamoyl phosphate; L-Citrulline; N-Acetylornithine; N-Acetyl-L-glutamate; Urea-1-carboxylate; N-Acetyl-L-glutamate 5-semialdehyde; N-(L-Arginino)succinate; N-Acetyl-L-glutamate 5-phosphate; N-Acetyl-L-citrulline; LysW-L-glutamate; LysW-L-glutamyl 5-phosphate; LysW-L-glutamate 5-semialdehyde; LysW-L-ornithine

Modules complete in this genome
* Ornithine biosynthesis, glutamate => ornithine (M00028)
* Arginine biosynthesis, ornithine => arginine (M00844)
* Ornithine-ammonia cycle (M00978)

Related pathways
* Citrate cycle (TCA cycle); Pyrimidine metabolism; Alanine, aspartate and glutamate metabolism; Arginine and proline metabolism; D-Amino acid metabolism; Nitrogen metabolism
